Selenocysteinyl-tRNA(Sec) biosynthesis in Propioniciclava flava

Class: Aminoacyl-tRNA biosynthesis. Proteins placed by automatic annotation (unreviewed entries).

Sub-pathway: L-seryl-tRNA(Sec) from L-serine and tRNA(Sec)
Step 1 of 1: serine--tRNA ligase (EC 6.1.1.11). Genes: serS (C1706_12275, A0A4Q2EFL5)
  tRNA(Sec) + L-serine + ATP = L-seryl-tRNA(Sec) + AMP + diphosphate + H(+) [RHEA:42580]
  tRNA(Ser) + L-serine + ATP = L-seryl-tRNA(Ser) + AMP + diphosphate + H(+) [RHEA:12292]
